Target: Tmem116
Organism: Mus musculus (translated from human by orthology)
Evidence: text mining, prediction, high-throughput screens or automatic expansion of pathway diagrams; not curated as such by hand
Identifier: D3Z5R2

Text-mined or predicted regulation:
- Transcription factors without a cited paper, each regulates transcription of Tmem116: Batf, E2f6, Max, Nfe2, Spi1, Usf1, Usf2 [ENCODE-proximal]; Cebpa, Ctcf, Egr1, Ets1, Fos, Foxa1, Gata2, Gata3, Tfap2c [PAZAR, DoRothEA confidence D]; Cebpb, Gtf2b [ENCODE-distal]; E2f4 [ENCODE-proximal, PAZAR, DoRothEA confidence D]; Mitf [HOCOMOCO, JASPAR, PAZAR, DoRothEA confidence C]